Pathway: Basal transcription factors - Clavelina lepadiformis (light-bulb sea squirt)
KEGG pathway clep03022
Organism: Clavelina lepadiformis (light-bulb sea squirt) (Eukaryotes > Animals > other Chordates > Tunicates)
Projected from a reference pathway through KEGG orthologs, so not all of it need apply to this organism.
Only part of this genome's gene assignments is listed here.
Class: Genetic Information Processing > Transcription

[Genes]
* 143448446: cyclin-dependent kinase 7 [K02202; EC 2.7.11.22, 2.7.11.23]
* 143446860: transcription initiation factor TFIID TATA-box-binding protein [K03120]
* 143469410: transcription initiation factor TFIIB [K03124]
* 143472687: transcription initiation factor TFIID subunit 1 [K03125; EC 2.3.1.48, 2.7.11.1]
* 143465167: transcription initiation factor TFIID subunit 12 [K03126]
* 143451361: transcription initiation factor TFIID subunit 13 [K03127]
* 143447427: transcription initiation factor TFIID subunit 2 [K03128]
* 143452128: transcription initiation factor TFIID subunit 4 [K03129]
* 143446104: transcription initiation factor TFIID subunit 11 [K03135]
* 143470189: transcription initiation factor TFIIE subunit alpha [K03136]
* 143470728: transcription initiation factor TFIIE subunit beta [K03137]
* 143448557: transcription initiation factor TFIIF subunit alpha [K03138]
* 143450757: transcription initiation factor TFIIF subunit beta [K03139; EC 5.6.2.-]
* 143447023: transcription initiation factor TFIIH subunit 1 [K03141]
* 143445234: transcription initiation factor TFIIH subunit 2 [K03142]
* 143469746: transcription initiation factor TFIIH subunit 4 [K03144]
* 143444319: DNA excision repair protein ERCC-3 [K10843; EC 5.6.2.4]
* 143462776: DNA excision repair protein ERCC-2 [K10844; EC 5.6.2.3]
* 143465102: transcription initiation factor TFIID subunit 8 [K14649]
* 143469775: transcription initiation factor TFIID subunit 15 [K14651]
